Organism: Mus musculus (translated from human by orthology)

Regulation collected from pathway and interaction resources:
1. Ar (Androgen receptor) regulates transcription of [this gene product] [HTRIdb; PMID 20610535]

Target: Tmem236
Identifier: A2ARJ3
Protein name: Transmembrane protein 236